phosphatidylcholine biosynthesis IV

Organism: Dioscorea rotundata
Source: DrotundataCyc enzyme list, placed on PMN pathways by enzyme name (computationally predicted pathway/genome database)

Identifier: PWY4FS-4
Pathway class: Phosphatidylcholine Biosynthesis
Evidence in the reference record: experimental
References: PMID 7998981, 16666464, 16666397

Summary (from the reference record of this pathway):
Phosphatidylcholine is one of the major constituents of membrane phospholipids (see superpathway of phospholipid biosynthesis II (plants)). The phosphatidylcholine biosynthetic pathways vary among different organisms. There are at least four alternative routes have been reported in plants. Two additional routes were reported in animals[PMID 438165] and bacteria[PMID 10858449]. 1) The Kennedy pathway (phosphatidylcholine biosynthesis I) depends on choline kinase and on the availability of choline. 2) The second pathway (phosphatidylcholine biosynthesis II) depends on three consecutive N-methylation steps that are carried out on phospho-bases, phosphoethanolamine, phospho-N-methylethanolamine, and phospho-N-dimethylethanolamine. 3) The third pathway (phosphatidylcholine biosynthesis IV) depends on an initial N-methylation with phospho-base phosphoethanolamine, and followed by two downstream N-methylations on phosphatidyl-bases, phosphatidyl-N-methylethanolamine and phosphatidyl-N-dimethylethanolamine. In plants, phosphatidyl-N-methylethanolamine is believed to be derived from CDP-methylethanolamine, whereas in animals, it is a direct methylation product from phosphatidylethanolamine[PMID 438165]. 4) The forth pathway (depicted here) depends on two N-methylations with phospho-base phosphoethanolamine and phospho-N-methylethanolamine, followed by a downstream N-methylation on phosphatidyl-base phosphatidyl-N-dimethylethanolamine. Radio tracer experiments with crude cell extracts suggested such a pathway in carrot[PMID 16666464] and in olive[PMID 7998981].

Steps:
1. S-adenosyl-L-methionine + O-phosphoethanolamine => H+ + S-adenosyl-L-homocysteine + N-methylethanolamine phosphate (EC 2.1.1.103; 2.1.1.103-RXN)
   enzyme: phosphoethanolamine N-methyltransferase, encoded by DRNTG_31803, DRNTG_23029, DRNTG_23030, DRNTG_12501, DRNTG_14979, DRNTG_20102, DRNTG_24770, DRNTG_04474, DRNTG_30743, DRNTG_30995, DRNTG_08050
2. S-adenosyl-L-methionine + N-methylethanolamine phosphate => H+ + N-dimethylethanolamine phosphate + S-adenosyl-L-homocysteine (EC 2.1.1.103; RXN-5642)
   no enzyme is linked to this step in the database
3. H+ + N-dimethylethanolamine phosphate + CTP => CDP-N-dimethylethanolamine + diphosphate (EC 2.7.7; RXN4FS-3)
   no enzyme is linked to this step in the database
4. CDP-N-dimethylethanolamine + a 1,2-diacyl-sn-glycerol => a phosphatidyl-N-dimethylethanolamine + CMP + H+ (EC 2.7.8; RXN4FS-4)
   no enzyme is linked to this step in the database
5. S-adenosyl-L-methionine + a phosphatidyl-N-dimethylethanolamine => a phosphatidylcholine + S-adenosyl-L-homocysteine + H+ (EC 2.1.1.71; RXN4FS-2)
   no enzyme is linked to this step in the database

Genes (11): DRNTG_31803, DRNTG_23029, DRNTG_23030, DRNTG_12501, DRNTG_14979, DRNTG_20102, DRNTG_24770, DRNTG_04474, DRNTG_30743, DRNTG_30995, DRNTG_08050
